Fatty acid degradation - Vibrio cholerae O1 O395
KEGG pathway vco00071
Organism: Vibrio cholerae O1 O395 (Prokaryotes > Bacteria > other Gammaproteobacteria > Vibrio)
The steps and any description are KEGG's general ones. This genome's genes are matched to them by orthology.
Class: Metabolism > Lipid metabolism

beta-Oxidation (module M00087, complete in this genome)
1. Palmitoyl-CoA => trans-Hexadec-2-enoyl-CoA. Palmitoyl-CoA + FAD <=> trans-Hexadec-2-enoyl-CoA + FADH2 (R01279, EC 1.3.99.-). Catalysed by acyl-CoA dehydrogenase: VC0395_A1823, VC0395_A1340.
2. trans-Hexadec-2-enoyl-CoA <=> (S)-3-Hydroxyhexadecanoyl-CoA. (S)-3-Hydroxyhexadecanoyl-CoA <=> trans-Hexadec-2-enoyl-CoA + H2O (R04738, EC 4.2.1.17). Catalysed by 3-hydroxyacyl-CoA dehydrogenase / enoyl-CoA hydratase / 3-hydroxybutyryl-CoA epimerase: yfcX (VC0395_A0565); 3-hydroxyacyl-CoA dehydrogenase / enoyl-CoA hydratase / 3-hydroxybutyryl-CoA epimerase / enoyl-CoA isomerase: fadB (VC0395_A2534).
3. (S)-3-Hydroxyhexadecanoyl-CoA <=> 3-Oxopalmitoyl-CoA. (S)-3-Hydroxyhexadecanoyl-CoA + NAD+ <=> 3-Oxopalmitoyl-CoA + NADH + H+ (R04737, EC 1.1.1.35). Catalysed by 3-hydroxyacyl-CoA dehydrogenase / enoyl-CoA hydratase / 3-hydroxybutyryl-CoA epimerase: yfcX; 3-hydroxyacyl-CoA dehydrogenase / enoyl-CoA hydratase / 3-hydroxybutyryl-CoA epimerase / enoyl-CoA isomerase: fadB.
4. 3-Oxopalmitoyl-CoA <=> Tetradecanoyl-CoA + Acetyl-CoA. Tetradecanoyl-CoA + Acetyl-CoA <=> CoA + 3-Oxopalmitoyl-CoA (R03991, EC 2.3.1.16). Catalysed by acetyl-CoA acyltransferase: fadA (VC0395_A2533), hadHB (VC0395_A0564).
5. Tetradecanoyl-CoA => trans-Tetradec-2-enoyl-CoA. Tetradecanoyl-CoA + FAD <=> trans-Tetradec-2-enoyl-CoA + FADH2 (R03990, EC 1.3.99.-). Catalysed by acyl-CoA dehydrogenase: VC0395_A1823, VC0395_A1340.
6. trans-Tetradec-2-enoyl-CoA <=> (S)-3-Hydroxytetradecanoyl-CoA. (S)-3-Hydroxytetradecanoyl-CoA <=> trans-Tetradec-2-enoyl-CoA + H2O (R04740, EC 4.2.1.17). Catalysed by 3-hydroxyacyl-CoA dehydrogenase / enoyl-CoA hydratase / 3-hydroxybutyryl-CoA epimerase: yfcX; 3-hydroxyacyl-CoA dehydrogenase / enoyl-CoA hydratase / 3-hydroxybutyryl-CoA epimerase / enoyl-CoA isomerase: fadB.
7. (S)-3-Hydroxytetradecanoyl-CoA <=> 3-Oxotetradecanoyl-CoA. (S)-3-Hydroxytetradecanoyl-CoA + NAD+ <=> 3-Oxotetradecanoyl-CoA + NADH (R04739, EC 1.1.1.35). Catalysed by 3-hydroxyacyl-CoA dehydrogenase / enoyl-CoA hydratase / 3-hydroxybutyryl-CoA epimerase: yfcX; 3-hydroxyacyl-CoA dehydrogenase / enoyl-CoA hydratase / 3-hydroxybutyryl-CoA epimerase / enoyl-CoA isomerase: fadB.
8. 3-Oxotetradecanoyl-CoA <=> Lauroyl-CoA + Acetyl-CoA. Lauroyl-CoA + Acetyl-CoA <=> CoA + 3-Oxotetradecanoyl-CoA (R03858, EC 2.3.1.16). Catalysed by acetyl-CoA acyltransferase: fadA, hadHB.
9. Lauroyl-CoA => 2-trans-Dodecenoyl-CoA. Lauroyl-CoA + FAD <=> 2-trans-Dodecenoyl-CoA + FADH2 (R03857, EC 1.3.99.-). Catalysed by acyl-CoA dehydrogenase: VC0395_A1823, VC0395_A1340.
10. 2-trans-Dodecenoyl-CoA <=> (S)-3-Hydroxydodecanoyl-CoA. (S)-3-Hydroxydodecanoyl-CoA <=> 2-trans-Dodecenoyl-CoA + H2O (R04170, EC 4.2.1.17). Catalysed by 3-hydroxyacyl-CoA dehydrogenase / enoyl-CoA hydratase / 3-hydroxybutyryl-CoA epimerase: yfcX; 3-hydroxyacyl-CoA dehydrogenase / enoyl-CoA hydratase / 3-hydroxybutyryl-CoA epimerase / enoyl-CoA isomerase: fadB.
11. (S)-3-Hydroxydodecanoyl-CoA <=> 3-Oxododecanoyl-CoA. (S)-3-Hydroxydodecanoyl-CoA + NAD+ <=> 3-Oxododecanoyl-CoA + NADH + H+ (R04741, EC 1.1.1.35). Catalysed by 3-hydroxyacyl-CoA dehydrogenase / enoyl-CoA hydratase / 3-hydroxybutyryl-CoA epimerase: yfcX; 3-hydroxyacyl-CoA dehydrogenase / enoyl-CoA hydratase / 3-hydroxybutyryl-CoA epimerase / enoyl-CoA isomerase: fadB.
12. 3-Oxododecanoyl-CoA <=> Decanoyl-CoA + Acetyl-CoA. Decanoyl-CoA + Acetyl-CoA <=> CoA + 3-Oxododecanoyl-CoA (R04742, EC 2.3.1.16). Catalysed by acetyl-CoA acyltransferase: fadA, hadHB.
13. Decanoyl-CoA => trans-Dec-2-enoyl-CoA. Decanoyl-CoA + FAD <=> trans-Dec-2-enoyl-CoA + FADH2 (R04754, EC 1.3.99.-). Catalysed by acyl-CoA dehydrogenase: VC0395_A1823, VC0395_A1340.
14. trans-Dec-2-enoyl-CoA <=> (S)-Hydroxydecanoyl-CoA. (S)-Hydroxydecanoyl-CoA <=> trans-Dec-2-enoyl-CoA + H2O (R04744, EC 4.2.1.17). Catalysed by 3-hydroxyacyl-CoA dehydrogenase / enoyl-CoA hydratase / 3-hydroxybutyryl-CoA epimerase: yfcX; 3-hydroxyacyl-CoA dehydrogenase / enoyl-CoA hydratase / 3-hydroxybutyryl-CoA epimerase / enoyl-CoA isomerase: fadB.
15. (S)-Hydroxydecanoyl-CoA <=> 3-Oxodecanoyl-CoA. Reaction R04743. No gene is listed for this step.
16. 3-Oxodecanoyl-CoA <=> Octanoyl-CoA + Acetyl-CoA. Octanoyl-CoA + Acetyl-CoA <=> CoA + 3-Oxodecanoyl-CoA (R03778, EC 2.3.1.16). Catalysed by acetyl-CoA acyltransferase: fadA, hadHB.
17. Octanoyl-CoA => trans-Oct-2-enoyl-CoA. Octanoyl-CoA + FAD <=> trans-Oct-2-enoyl-CoA + FADH2 (R03777, EC 1.3.99.-). Catalysed by acyl-CoA dehydrogenase: VC0395_A1823, VC0395_A1340.
18. trans-Oct-2-enoyl-CoA <=> (S)-3-Hydroxyoctanoyl-CoA. (S)-3-Hydroxyoctanoyl-CoA <=> trans-Oct-2-enoyl-CoA + H2O (R04746, EC 4.2.1.17). Catalysed by 3-hydroxyacyl-CoA dehydrogenase / enoyl-CoA hydratase / 3-hydroxybutyryl-CoA epimerase: yfcX; 3-hydroxyacyl-CoA dehydrogenase / enoyl-CoA hydratase / 3-hydroxybutyryl-CoA epimerase / enoyl-CoA isomerase: fadB.
19. (S)-3-Hydroxyoctanoyl-CoA <=> 3-Oxooctanoyl-CoA. (S)-3-Hydroxyoctanoyl-CoA + NAD+ <=> 3-Oxooctanoyl-CoA + NADH + H+ (R04745, EC 1.1.1.35). Catalysed by 3-hydroxyacyl-CoA dehydrogenase / enoyl-CoA hydratase / 3-hydroxybutyryl-CoA epimerase: yfcX; 3-hydroxyacyl-CoA dehydrogenase / enoyl-CoA hydratase / 3-hydroxybutyryl-CoA epimerase / enoyl-CoA isomerase: fadB.
20. 3-Oxooctanoyl-CoA <=> Hexanoyl-CoA + Acetyl-CoA. Hexanoyl-CoA + Acetyl-CoA <=> CoA + 3-Oxooctanoyl-CoA (R04747, EC 2.3.1.16). Catalysed by acetyl-CoA acyltransferase: fadA, hadHB.
21. Hexanoyl-CoA => trans-Hex-2-enoyl-CoA. Hexanoyl-CoA + FAD <=> trans-Hex-2-enoyl-CoA + FADH2 (R04751, EC 1.3.99.-). Catalysed by acyl-CoA dehydrogenase: VC0395_A1823, VC0395_A1340.
22. trans-Hex-2-enoyl-CoA <=> (S)-Hydroxyhexanoyl-CoA. (S)-Hydroxyhexanoyl-CoA <=> trans-Hex-2-enoyl-CoA + H2O (R04749, EC 4.2.1.17). Catalysed by 3-hydroxyacyl-CoA dehydrogenase / enoyl-CoA hydratase / 3-hydroxybutyryl-CoA epimerase: yfcX; 3-hydroxyacyl-CoA dehydrogenase / enoyl-CoA hydratase / 3-hydroxybutyryl-CoA epimerase / enoyl-CoA isomerase: fadB.
23. (S)-Hydroxyhexanoyl-CoA <=> 3-Oxohexanoyl-CoA. (S)-Hydroxyhexanoyl-CoA + NAD+ <=> 3-Oxohexanoyl-CoA + NADH + H+ (R04748, EC 1.1.1.35). Catalysed by 3-hydroxyacyl-CoA dehydrogenase / enoyl-CoA hydratase / 3-hydroxybutyryl-CoA epimerase: yfcX; 3-hydroxyacyl-CoA dehydrogenase / enoyl-CoA hydratase / 3-hydroxybutyryl-CoA epimerase / enoyl-CoA isomerase: fadB.
24. 3-Oxohexanoyl-CoA <=> Butanoyl-CoA + Acetyl-CoA. Acetyl-CoA + Butanoyl-CoA <=> CoA + 3-Oxohexanoyl-CoA (R01177, EC 2.3.1.16, 2.3.1.9). Catalysed by acetyl-CoA C-acetyltransferase: VC0395_0630; acetyl-CoA acyltransferase: fadA, hadHB.
25. Butanoyl-CoA => Crotonoyl-CoA. Butanoyl-CoA + FAD <=> FADH2 + Crotonoyl-CoA (R01175, EC 1.3.99.-). Catalysed by acyl-CoA dehydrogenase: VC0395_A1823, VC0395_A1340.
26. Crotonoyl-CoA <=> (S)-3-Hydroxybutanoyl-CoA. (S)-3-Hydroxybutanoyl-CoA <=> Crotonoyl-CoA + H2O (R03026, EC 4.2.1.17). Catalysed by 3-hydroxyacyl-CoA dehydrogenase / enoyl-CoA hydratase / 3-hydroxybutyryl-CoA epimerase: yfcX; 3-hydroxyacyl-CoA dehydrogenase / enoyl-CoA hydratase / 3-hydroxybutyryl-CoA epimerase / enoyl-CoA isomerase: fadB.
27. (S)-3-Hydroxybutanoyl-CoA <=> Acetoacetyl-CoA. (S)-3-Hydroxybutanoyl-CoA + NAD+ <=> Acetoacetyl-CoA + NADH + H+ (R01975, EC 1.1.1.35). Catalysed by 3-hydroxyacyl-CoA dehydrogenase / enoyl-CoA hydratase / 3-hydroxybutyryl-CoA epimerase: yfcX; 3-hydroxyacyl-CoA dehydrogenase / enoyl-CoA hydratase / 3-hydroxybutyryl-CoA epimerase / enoyl-CoA isomerase: fadB.
28. Acetoacetyl-CoA <=> Acetyl-CoA. 2 Acetyl-CoA <=> CoA + Acetoacetyl-CoA (R00238, EC 2.3.1.16, 2.3.1.9). Catalysed by acetyl-CoA C-acetyltransferase: VC0395_0630; acetyl-CoA acyltransferase: fadA, hadHB.

Further reactions
Hexadecanoic acid <=> Palmitoyl-CoA. ATP + Hexadecanoic acid + CoA <=> AMP + Palmitoyl-CoA + Diphosphate (R01280, EC 6.2.1.3). Catalysed by long-chain-fatty-acid---CoA ligase: fadD (VC0395_A1570), VC0395_A2060, VC0395_A1920, rfbL (VC0395_A2629).
(S)-3-Hydroxybutanoyl-CoA <=> (R)-3-Hydroxybutanoyl-CoA (R03276, EC 5.1.2.3). Catalysed by 3-hydroxyacyl-CoA dehydrogenase / enoyl-CoA hydratase / 3-hydroxybutyryl-CoA epimerase: yfcX; 3-hydroxyacyl-CoA dehydrogenase / enoyl-CoA hydratase / 3-hydroxybutyryl-CoA epimerase / enoyl-CoA isomerase: fadB.
cis,cis-3,6-Dodecadienoyl-CoA <=> trans,cis-Lauro-2,6-dienoyl-CoA (R04756, EC 5.3.3.8). Catalysed by 3-hydroxyacyl-CoA dehydrogenase / enoyl-CoA hydratase / 3-hydroxybutyryl-CoA epimerase / enoyl-CoA isomerase: fadB.
Primary alcohol <=> Aldehyde. Primary alcohol + NAD+ <=> Aldehyde + NADH + H+ (R00623, EC 1.1.1.1). Catalysed by acetaldehyde dehydrogenase / alcohol dehydrogenase: adhE (VC0395_A1619).

Modules complete in this genome
beta-Oxidation, acyl-CoA synthesis (M00086)
beta-Oxidation (M00087)
